Organism: Homo sapiens
Evidence: text mining, prediction, high-throughput screens or automatic expansion of pathway diagrams; not curated as such by hand

Text-mined or predicted regulation:
1. NRG1 (Pro-neuregulin-1, membrane-bound isoform) acts on [this gene product] [REACH; PMID 28834756]
2. ROCK1 (Rho-associated protein kinase 1) acts on [this gene product] [REACH, Sparser; PMID 23226345]
3. AHR (Aryl hydrocarbon receptor) induces transcription of [this gene product] [ExTRI; PMID 24639079]
4. AR (Androgen receptor) induces transcription of [this gene product] [GEREDB; PMID 19668226]
5. FOSB+JUN complex induces transcription of [this gene product] [ExTRI; PMID 19721712]
6. FOSB+JUNB complex induces transcription of [this gene product] [ExTRI; PMID 19721712]
7. FOSB+JUND complex induces transcription of [this gene product] [ExTRI; PMID 19721712]
8. FOSL1+JUN complex induces transcription of [this gene product] [ExTRI; PMID 19721712]
9. FOSL1+JUNB complex induces transcription of [this gene product] [ExTRI; PMID 19721712]
10. FOSL1+JUND complex induces transcription of [this gene product] [ExTRI; PMID 19721712]
11. FOSL2+JUN complex induces transcription of [this gene product] [ExTRI; PMID 19721712]
12. FOSL2+JUNB complex induces transcription of [this gene product] [ExTRI; PMID 19721712]
13. FOSL2+JUND complex induces transcription of [this gene product] [ExTRI; PMID 19721712]
14. FOS+JUN complex induces transcription of [this gene product] [ExTRI; PMID 19721712]
15. FOS+JUNB complex induces transcription of [this gene product] [ExTRI; PMID 19721712]
16. FOS+JUND complex induces transcription of [this gene product] [ExTRI; PMID 19721712]
17. GATA4 (Transcription factor GATA-4) induces transcription of [this gene product] [GEREDB; PMID 16452489]
18. JUN complex induces transcription of [this gene product] [ExTRI; PMID 19721712]
19. JUNB complex induces transcription of [this gene product] [ExTRI; PMID 19721712]
20. JUNB+JUND complex induces transcription of [this gene product] [ExTRI; PMID 19721712]
21. JUND complex induces transcription of [this gene product] [ExTRI; PMID 19721712]
22. JUN+JUNB complex induces transcription of [this gene product] [ExTRI; PMID 19721712]
23. JUN+JUND complex induces transcription of [this gene product] [ExTRI; PMID 19721712]
24. PRDM1 (PR domain zinc finger protein 1) induces transcription of [this gene product] [ExTRI; PMID 10713181]
25. TP53 (Cellular tumor antigen p53) induces transcription of [this gene product] [ExTRI; PMID 10787423]
26. Transcription factors without a cited paper, each regulates transcription of [this gene product]: ARID2, ARID3A, CREB1, CREB3L1, CTCFL, HBP1, HMGN3, MYB, RARA, SIX5, SNAPC4, TBP, ZHX2, ZNF207 [ReMap, DoRothEA confidence D]; CEBPA, E2F4, FOS, FOXA1, GATA3, HNF4A, MITF, STAT1, TFAP2C [PAZAR, DoRothEA confidence D]; CTCF [ARACNe-GTEx, PAZAR, DoRothEA confidence D]; EGR1, ETS1 [PAZAR, ReMap, DoRothEA confidence B]; MXI1, ZBTB11 [ARACNe-GTEx, ReMap, DoRothEA confidence C]; MYC [RegNetwork, TRED, DoRothEA confidence D]; ZBTB33 [HOCOMOCO, JASPAR, ReMap, DoRothEA confidence C]
27. Phosphorylation at Thr30 by MTOR [REACH, Sparser; PMID 22482732]
28. Phosphorylation at Ser118 by NRG1 [REACH; PMID 28834756]; [this gene product] [REACH; PMID 34747636]
29. Phosphorylation at Ser184 by AURKA [RLIMS-P; PMID 23226345]; ROCK1 [REACH, Sparser; PMID 23226345]
30. Phosphorylation at Ser365 by MTOR [REACH, Sparser; PMID 22482732]

Target: YY1
Identifier: P25490
Protein name: Transcriptional repressor protein YY1